Biosynthesis of various plant secondary metabolites - Brenneria nigrifluens
KEGG pathway bng00999
Organism: Brenneria nigrifluens (Prokaryotes > Bacteria > Enterobacteria > Brenneria)
Projected from a reference pathway through KEGG orthologs, so not all of it need apply to this organism.
Class: Metabolism > Biosynthesis of other secondary metabolites

[Reactions]
L-Methionine => S-Adenosyl-L-methionine. Orthophosphate + Diphosphate + S-Adenosyl-L-methionine <=> ATP + L-Methionine + H2O (R00177, EC 2.5.1.6). Catalysed by S-adenosylmethionine synthetase: metK (EH206_02980).
cis-beta-D-Glucosyl-2-hydroxycinnamate => cis-2-Hydroxycinnamate. cis-beta-D-Glucosyl-2-hydroxycinnamate + H2O <=> cis-2-Hydroxycinnamate + D-Glucose (R04998, EC 3.2.1.21). Catalysed by beta-glucosidase: EH206_03950, bglX (EH206_07965).
3-Dehydroshikimate => 3,5-Dehydroshikimate. 3-Dehydroshikimate + NADP+ <=> 3,5-Dehydroshikimate + NADPH + H+ (R12885, EC 1.1.1.25). Catalysed by shikimate dehydrogenase: EH206_02415.
